Phytoene biosynthesis in Klenkia marina

Class: Carotenoid biosynthesis. Proteins placed by automatic annotation (unreviewed entries).

Other members. Genes: SAMN03159343_2315 (A0A1G4Y959)
